Carbohydrate-active enzymes of one genome, by CAZy family (locus or protein name [GenBank protein]).
Glycoside Hydrolases (GH) in 20 proteins; GlycosylTransferases (GT) in 16 proteins; Carbohydrate-Binding Modules (CBM) in 8 proteins

GH2 (1): ACSKKH_01810 [XYG84950.1]
GH8 (1): ACSKKH_07755 [XYG84252.1]
GH13 (2): ACSKKH_00425 [XYG84715.1]; ACSKKH_07655 (GtfA) [XYG84235.1]
GH25 (1): ACSKKH_06090 [XYG83965.1]
GH25+CBM50+CBM50+CBM50 (2): ACSKKH_05210 [XYG83797.1]; ACSKKH_04465 [XYG85415.1]
GH36 (2): ACSKKH_05650 [XYG83882.1]; ACSKKH_09550 [XYG84577.1]
GH65 (1): ACSKKH_00300 [XYG84691.1]
GH68 (1): ACSKKH_06585 [XYG84049.1]
GH73 (4): ACSKKH_09100 [XYG84501.1]; ACSKKH_07140 [XYG84142.1]; ACSKKH_06635 [XYG84055.1]; ACSKKH_06620 [XYG85538.1]
GH73+CBM50+CBM50+CBM50+CBM50+CBM50 (1): ACSKKH_09390 [XYG84548.1]
GH120 (1): ACSKKH_01490 [XYG84899.1]
GHnc (2): ACSKKH_04395 [XYG85401.1]; ACSKKH_06060 [XYG83959.1]
GT2 (5): ACSKKH_09640 [XYG84589.1]; ACSKKH_06610 [XYG84052.1]; ACSKKH_07760 [XYG84253.1]; ACSKKH_06680 [XYG84064.1]; ACSKKH_01930 (fragment) [XYG84971.1]
GT4 (3): ACSKKH_06650 (WaaB) [XYG84058.1]; ACSKKH_00410 (Asp1) [XYG84712.1]; ACSKKH_00415 (Asp1) [XYG84713.1]
GT8 (1): ACSKKH_06150 [XYG83977.1]
GT28 (1): ACSKKH_03545 (MurG) [XYG85237.1]
GT51 (1): ACSKKH_05705 [XYG83892.1]
GT111 (1): ACSKKH_06685 [XYG84065.1]
GT113 (1): ACSKKH_06645 [XYG84057.1]
GT119 (2): ACSKKH_03785 [XYG85285.1]; ACSKKH_02775 [XYG85124.1]
GT125 (1): ACSKKH_06665 [XYG84061.1]
CBM34+GH13 (1): ACSKKH_07985 [XYG84291.1]
CBM50 (3): ACSKKH_07935 [XYG84283.1]; ACSKKH_02500 [XYG85074.1]; ACSKKH_09215 [XYG84517.1]
CBM50+CBM50 (1): ACSKKH_03720 [XYG85272.1]

Name of this entry: Limosilactobacillus reuteri SLAM_LAR11.